Pyrimidine degradation in Qingshengfaniella alkalisoli LN3S51

Genome GCF_007855645.1 (Alphaproteobacteria); 7 of 7 orthologous groups present.

- SsuD, Pyrimidine monooxygenase RutA (COG2141; EC 1.14.99.46): FPZ52_RS05220 (WP_146364370.1, 331 aa), FPZ52_RS15520 (WP_146366534.1, 385 aa), FPZ52_RS18180 (WP_146367014.1, 338 aa)
  (1) uracil + FMNH2 + NADH + O2 = (Z)-3-ureidoacrylate + FMN + NAD(+) + H2O + H(+). (2) thymine + FMNH2 + NADH + O2 = (Z)-2-methylureidoacrylate + FMN + NAD(+) + H2O + H(+)
- PncA, Ureidoacrylate amidohydrolase (COG1335; EC 3.5.1.110): FPZ52_RS10175 (WP_146365745.1, 203 aa), FPZ52_RS16940 (WP_146366798.1, 192 aa)
  (1) (Z)-3-ureidoacrylate + H2O + H(+) = (Z)-3-aminoacrylate + NH4(+) + CO2. (2) (Z)-2-methylureidoacrylate + H2O + H(+) = (Z)-2-methylaminoacrylate + NH4(+) + CO2
- RidA, Enamine deaminase RidA (COG0251; EC 3.5.99.10): FPZ52_RS08040 (WP_146364955.1, 129 aa), FPZ52_RS09950 (WP_146365282.1, 154 aa), FPZ52_RS13730 (WP_240804489.1, 154 aa), FPZ52_RS14495 (WP_146366323.1, 127 aa), FPZ52_RS18740 (WP_146367105.1, 130 aa)
  (1) 2-iminobutanoate + H2O = 2-oxobutanoate + NH4(+). (2) 2-iminopropanoate + H2O = pyruvate + NH4(+)
- NfnB, Malonic semialdehyde reductase (COG0778; EC 1.1.1.298): FPZ52_RS09520 (WP_146365211.1, 192 aa)
  3-hydroxypropanoate + NADP(+) = 3-oxopropanoate + NADPH + H(+)
- YdfG, 3-hydroxy acid dehydrogenase (COG4221; 1.1.1.298;EC 1.1.1.381): FPZ52_RS01255 (WP_146362953.1, 251 aa), FPZ52_RS03445 (WP_146363733.1, 221 aa), FPZ52_RS11675 (WP_276617457.1, 225 aa), FPZ52_RS15445 (WP_146366521.1, 243 aa)
  3-hydroxypropanoate + NADP(+) = 3-oxopropanoate + NADPH + H(+); L-allo-threonine + NADP(+) = aminoacetone + CO2 + NADPH
- RutF, NADH-flavin reductase (COG1853; EC 1.5.1.42): FPZ52_RS06125 (WP_146364633.1, 165 aa), FPZ52_RS07665 (WP_146364887.1, 201 aa), FPZ52_RS15300 (WP_146366494.1, 217 aa)
  FMNH2 + NAD(+) = FMN + NADH + 2 H(+)
- UraA, Xanthine/uracil permease (COG2233): FPZ52_RS03820 (WP_146363871.1, 476 aa), FPZ52_RS14160 (WP_146366263.1, 494 aa)
